L-arginine degradation via ADI pathway in Mycolicibacterium sediminis

Class: Amino-acid degradation. Proteins placed by automatic annotation (unreviewed entries).

Sub-pathway: carbamoyl phosphate from L-arginine
Step 1 of 2: arginine deiminase (EC 3.5.3.6). Genes: arcA (MSEDJ_57480, A0A7I7QZB8)
  L-arginine + H2O = L-citrulline + NH4(+) [RHEA:19597]
